MapMan bin: RNA processing > RNA 3'-end processing > mRNA polyadenylation > Cleavage and Polyadenylation Specificity Factor (CPSF) complex > ubiquitin ligase component PQT3/MPE1
Species: Ananas comosus
Database: MapMan bin assignment (PLAZA 5.0)
Identifier: 16.3.1.2.8
Parent bin: RNA processing > RNA 3'-end processing > mRNA polyadenylation > Cleavage and Polyadenylation Specificity Factor (CPSF) complex

Genes assigned to this bin (2):
- Aco005190
- LOC109720886 (E3 ubiquitin ligase PQT3-like)
